A KEGG organism pathway
Organism: Lactobacillus amylolyticus (Prokaryotes > Bacteria > Bacilli > Lactobacillus)
Derived from the reference map by orthology, which does not show that the pathway is active here.

Reactions:
L-Selenomethionine => Selenomethionyl-tRNA(Met). ATP + L-Selenomethionine + tRNA(Met) <=> AMP + Diphosphate + Selenomethionyl-tRNA(Met) (R04773, EC 6.1.1.10). Catalysed by methionyl-tRNA synthetase: B1745_01025.
Selenite => Hydrogen selenide. Hydrogen selenide + 3 NADP+ + 3 H2O <=> Selenite + 3 NADPH + 5 H+ (R03596, EC 1.8.1.9). Catalysed by thioredoxin reductase (NADPH): B1745_04735.
Methylselenic acid => Methaneselenol. 2 NADPH + 2 H+ + Methylselenic acid <=> 2 NADP+ + 2 H2O + Methaneselenol (R09372, EC 1.8.1.9). Catalysed by thioredoxin reductase (NADPH): B1745_04735.

This pathway is Selenocompound metabolism - Lactobacillus amylolyticus.
KEGG pathway lamy00450
Class: Metabolism > Metabolism of other amino acids
